MapMan bin: Enzyme classification > EC_4 lyases > EC_4.4 carbon-sulfur lyase
Species: Triticum aestivum
Database: MapMan bin assignment (PLAZA 5.0)
Identifier: 50.4.4
Parent bin: Enzyme classification > EC_4 lyases

Genes assigned to this bin (5):
LOC123149202, LOC123165334, LOC123177566, LOC543470, TraesCS2B03G0154500
